# Predicted complex HIC2-MCF2L2
Organism: Homo sapiens
Complex Portal accession: CPX-22603

Components:
MCF2L2 (Probable guanine nucleotide exchange factor MCF2L2, UniProt Q86YR7)
HIC2 (Hypermethylated in cancer 2 protein, UniProt Q96JB3)

hu.MAP: huMAP3_15279.1
Evidence: machine learning method evidence used in automatic assertion (ECO:0008004)